EMBL GEMs Bacillus fumarioli NBRC 102428: Murein Recycling
Organism: Bacillus fumarioli NBRC 102428
8 reactions and 4 genes.
The model file names no subsystems; reactions are grouped by the subsystem or pathway that their identifiers have in BiGG, VMH, KEGG or MetaCyc, so a group may be only a fragment of its pathway.

1. L-alanyl-gamma-L-glutamate peptidase, EC 3.4.13.18
   L-alanine-L-glutamate + H2O => L-Alanine + L-Glutamate  (cytosol)
   Genes: WP_066372432.1

2. Murein D,D-endopeptidase (murein4px4p) (periplasm)
   H2O + Two disacharide linked murein units, tetrapeptide corsslinked tetrapeptide (A2pm->D-ala) (middle of chain) => Two linked disacharide tetrapeptide murein units (uncrosslinked, middle of chain)  (periplasm)
   Genes: WP_066369625.1

3. Murein lytic transglycosylase (murein4p4p) (periplasm)
   Two linked disacharide tetrapeptide murein units (uncrosslinked, middle of chain) => 2 N-Acetyl-D-glucosamine(anhydrous)N-Acetylmuramyl-tetrapeptide  (periplasm)

4. N-Acetyl-D-glucosamine(anhydrous)N-Acetylmuramyl-tetrapeptide amidase (periplasm)
   N-Acetyl-D-glucosamine(anhydrous)N-Acetylmuramyl-tetrapeptide + H2O => L-alanine-D-glutamate-meso-2,6-diaminoheptanedioate-D-alanine + N-Acetyl-D-glucosamine(anhydrous)N-Acetylmuramic acid  (periplasm)
   Genes: WP_066368919.1

5. Tetrapeptide (LalaDgluMdapDala) transport via ABC system (periplasm)
   ATP [cytosol] + H2O [cytosol] + L-alanine-D-glutamate-meso-2,6-diaminoheptanedioate-D-alanine [periplasm] => L-alanine-D-glutamate-meso-2,6-diaminoheptanedioate-D-alanine [cytosol] + ADP [cytosol] + H+ [cytosol] + Phosphate [cytosol]

6. Tetrapeptide L,D-carboxypeptidase
   L-alanine-D-glutamate-meso-2,6-diaminoheptanedioate-D-alanine + H2O => L-alanine-D-glutamate-meso-2,6-diaminoheptanedioate + D-Alanine  (cytosol)
   Genes: WP_066368079.1

7. UDP-N-acetylmuramate:L-alanyl-gamma-D-glutamyl-meso-diaminopimelate ligase
   L-alanine-D-glutamate-meso-2,6-diaminoheptanedioate + ATP + UDP-N-acetylmuramate => ADP + H+ + Phosphate + UDP-N-acetylmuramoyl-L-alanyl-D-gamma-glutamyl-meso-2,6-diaminopimelate  (cytosol)

8. Murein D,D-endopeptidase (murein5px4p) (periplasm)
   H2O + Two disacharide linked murein units, pentapeptide crosslinked tetrapeptide (A2pm->D-ala) (middle of chain) => Two linked disacharide pentapeptide and tetrapeptide murein units (uncrosslinked, middle of chain)  (periplasm)
   Genes: WP_066369625.1